Organism: Physcomitrium patens
Source: MapMan bin assignment (MapMan store resource 542)

LysM receptor kinase (2):
pp3c7_26350v3.1, pp3c1_6050v3.1

Symbiosis factor (1):
pp3c10_23790v3.1

Calcium cation channel (4):
pp3c10_22510v3.1, pp3c17_14700v3.1, pp3c24_1450v3.1, pp3c6_21060v3.1

CCaMK-IPD3 kinase complex (3):
pp3c21_15330v3.1 pp3c19_20580v3.1 pp3c23_22500v3.1

NSP1-NSP2 nodulation initiation complex (3):
pp3c5_1710v3.1, pp3c16_15760v3.1, pp3c2_9730v3.1

Transcription factor (3):
pp3c25_1760v3.1, pp3c5_8580v3.1, pp3c6_14880v3.1

Transcription factor (9):
pp3c19_2670v3.1, pp3c17_4370v3.1, pp3c22_6370v3.1, pp3c9_14600v3.1, pp3c12_2070v3.1, pp3c17_4375v3.1, pp3c15_9180v3.1, pp3c22_6360v3.1, pp3c19_2720v3.1

MapMan bin: External stimuli response > symbiont > common symbiotic signalling pathway (CSSP)
Identifier: 26.10.1
Parent bin: External stimuli response > symbiont
Child terms with annotated genes: External stimuli response > symbiont > common symbiotic signalling pathway (CSSP) > LysM receptor kinase (NFR1/LYK3) (2); External stimuli response > symbiont > common symbiotic signalling pathway (CSSP) > symbiosis factor (VAPYRIN) (1); External stimuli response > symbiont > common symbiotic signalling pathway (CSSP) > calcium cation channel (DMI1/Pollux/Castor) (4); External stimuli response > symbiont > common symbiotic signalling pathway (CSSP) > CCaMK-IPD3 kinase complex (3); External stimuli response > symbiont > common symbiotic signalling pathway (CSSP) > NSP1-NSP2 nodulation initiation complex (3); External stimuli response > symbiont > common symbiotic signalling pathway (CSSP) > transcription factor (ERN1) (3); External stimuli response > symbiont > common symbiotic signalling pathway (CSSP) > transcription factor (NIN) (9)
